L-methionine salvage cycle II (plants)

Organism: Quercus suber
Source: CorkoakCyc enzyme list, placed on PMN pathways by enzyme name (computationally predicted pathway/genome database)

Reaction steps:
[S-adenosyl-L-methionine biosynthesis]
1. ATP + L-methionine + H2O => S-adenosyl-L-methionine + phosphate + diphosphate (EC 2.5.1.6; S-ADENMETSYN-RXN)
   enzyme: methionine adenosyltransferase, encoded by LOC111991461, LOC112005507, LOC112020243, LOC112024641, LOC112025941, LOC112032159, LOC111997747
2. S-adenosyl-L-methionine => H+ + S-methyl-5'-thioadenosine + 1-aminocyclopropane-1-carboxylate (EC 4.4.1.14; 4.4.1.14-RXN)
   enzyme: 1-aminocyclopropane-1-carboxylate synthase, encoded by LOC111992969, LOC112007481, LOC112024273, LOC112029563, LOC112010787, LOC111997192, LOC112035875, LOC111986768
[S-methyl-5'-thioadenosine degradation I]
3. S-methyl-5'-thioadenosine + H2O => 5-(methylsulfanyl)-D-ribose + adenine (EC 3.2.2.9, 3.2.2.16; METHYLTHIOADENOSINE-NUCLEOSIDASE-RXN)
   enzyme: 5'-methylthioadenosine nucleosidase, encoded by LOC112008433, LOC112027182, LOC112015120
4. ATP + 5-(methylsulfanyl)-D-ribose => H+ + ADP + S-methyl-5-thio-α-D-ribose 1-phosphate (EC 2.7.1.100; 5-METHYLTHIORIBOSE-KINASE-RXN)
   enzyme: MTR kinase, encoded by LOC112007493, LOC112015186
[S-methyl-5-thio-α-D-ribose 1-phosphate degradation I]
5. S-methyl-5-thio-α-D-ribose 1-phosphate => 5-(methylsulfanyl)-ribulose 1-phosphate (EC 5.3.1.23; 5.3.1.23-RXN)
   enzyme: 5-methylthioribose-1-phosphate isomerase, encoded by LOC112002450, LOC111996660, LOC111989048
6. 5-(methylsulfanyl)-ribulose 1-phosphate => 5-(methylsulfanyl)-2,3-dioxopentyl 1-phosphate + H2O (EC 4.2.1.109; R145-RXN)
   enzyme: methylthioribulose-1-phosphate dehydratase, encoded by LOC112016792, LOC111994666, LOC112026217, LOC112035008
7. 5-(methylsulfanyl)-2,3-dioxopentyl 1-phosphate => H+ + 2-hydroxy-5-(methylsulfanyl)-3-oxopent-1-enyl 1-phosphate (EC 5.3.2.5; R82-RXN)
   enzyme: 2,3-diketo-5-methylthio-1-phosphopentane enolase, encoded by LOC112010178
8. 2-hydroxy-5-(methylsulfanyl)-3-oxopent-1-enyl 1-phosphate + H2O => 1,2-dihydroxy-5-(methylsulfanyl)pent-1-en-3-one + phosphate (EC 3.1.3.87; R83-RXN)
   enzyme: 2-hydroxy-3-keto-5-methylthiopentenyl-1- phosphate phosphatase, encoded by LOC112010178, LOC112033224
9. 1,2-dihydroxy-5-(methylsulfanyl)pent-1-en-3-one + dioxygen => H+ + 4-(methylsulfanyl)-2-oxobutanoate + formate (EC 1.13.11.54; R147-RXN)
   enzyme: 1,2-dihydroxy-5-(methylthio)pent-1-en-3-one:oxygen oxidoreductase (formate-forming), encoded by LOC111992450, LOC112012317, LOC112001267
10. 2-oxoglutaramate + L-methionine <=> L-glutamine + 4-(methylsulfanyl)-2-oxobutanoate (EC 2.6.1; RXN-15650)
   enzyme: 2-oxo-4-methylthiobutanoate-glutamine aminotransferase, encoded by LOC112033148, LOC112034923
11. 2-oxoglutaramate + H2O => 2-oxoglutarate + ammonium (EC 3.5.1.3, 3.5.1.111; RXN-13072)
   enzyme: 2-oxoglutaramate amidase, encoded by LOC112004612, LOC112028231, LOC111998922

Genes (37): LOC111991461, LOC112005507, LOC112020243, LOC112024641, LOC112025941, LOC112032159, LOC111997747, LOC111992969, LOC112007481, LOC112024273, LOC112029563, LOC112010787, LOC111997192, LOC112035875, LOC111986768, LOC112008433, LOC112027182, LOC112015120, LOC112007493, LOC112015186, LOC112002450, LOC111996660, LOC111989048, LOC112016792, LOC111994666, LOC112026217, LOC112035008, LOC112010178, LOC112033224, LOC111992450, LOC112012317, LOC112001267, LOC112033148, LOC112034923, LOC112004612, LOC112028231, LOC111998922

Identifier: PWY-7270
Synonyms: 5'-methylthioadenosine cycle; superpathway of L-methionine recycling (plants); MTA cycle; Yang cycle
Pathway class: L-methionine Salvage
Sub-pathways: S-methyl-5-thio-α-D-ribose 1-phosphate degradation I; S-methyl-5'-thioadenosine degradation I; S-adenosyl-L-methionine biosynthesis
Linked pathways: S-adenosyl-L-methionine -> spermidine biosynthesis I -> spermine biosynthesis; 1-aminocyclopropane-1-carboxylate -> ethylene biosynthesis I (plants)
Evidence in the reference record: experimental
References: PMID 19946895, 20345605

Summary (from the reference record of this pathway):
The biosynthesis of several important metabolites involves the consumption of L-methionine through the utilization of S-adenosyl-L-methionine (SAM), in a reaction that releases S-methyl-5'-thioadenosine (MTA). These metabilites include polyamines (see spermine biosynthesis, spermidine biosynthesis I and aminopropylcadaverine biosynthesis), ethene (see ethylene biosynthesis I (plants)), and bacterial auto-inducers (see autoinducer AI-1 biosynthesis). S-methyl-5'-thioadenosine is a strong inhibitor of polyamine biosynthesis and transmethylation reactions, and its concentration is tightly regulated through the methionine salvage cycle, where MTA is recycled through a series of reactions back to L-methionine. The methionine salvage pathway, also called the Yang cycle, is present with some variations in all types of organisms [PMID 19946895] (Escherichia coli is a notorious exception). It has been partially characterized from a number of organisms, including bacteria [PMID 8227039, 7852397, 8694776, 9880484, 11371200], plants, yeast [PMID 3906034], protozoal parasites [PMID 8585735, 11443076] and rat [PMID 7007366, 7068632, 7852397]. The pathway was best studied in the Gram-negative bacterium Klebsiella pneumoniae. While most of the pathway is conserved among all organisms, several variants exist that differ in the initial steps of the pathway, between S-methyl-5'-thioadenosine (MTA) and 5-methylthioribulose 1-phosphate (MTRP). These variants, describing bacteria and plants, higher eukaryotes, and protozoa, are described by several pathways under S-methyl-5'-thioadenosine Degradation. This metabolic differences in the early steps of the methionine salvage pathway are being exploited for developing new drugs targeted against pathogenic microorganisms [PMID 2854458, 2153115, 1929327]. Several variants of the methionine salvage cycle are available in MetaCyc. The pathway shown here operates in plants and includes a reaction leading to ethene biosynthesis. About This Pathway The pathway shown here depicts the formation of MTA by the production of ethene, although MTA is also formed during the biosynthesis of other compounds, such polyamines (as described in L-methionine salvage cycle I (bacteria and plants)) and phytosiderophores (as described in 2'-deoxymugineic acid phytosiderophore biosynthesis). The pathway was discovered in plants by Baur and Yang while studying ethylene biosynthesis in apple fruit tissue. They noticed that although initial methionine quantities were only sufficient for the production of ethylene for a few hours, ethylene was being produced for months. Since no volatile sulfur was detected, they had concluded that the methionine pool had to be replenished during ethylene production. Indeed, the pathway plays an important role in plants by preventing the depletion of methionine pools during times of ethylene production. When 1-aminocyclopropane-1-carboxylate is siphoned off to produce ethylene, the methylthio group of S-methyl-5'-thioadenosine (MTA) is recycled to methionine via this pathway. Unlike in higher eukaryotes, where the recycling of MTA to methionine starts with phosphorolytic cleavage by EC 2.4.2.28, S-methyl-5′-thioadenosine phosphorylase to yield S-methyl-5-thio-α-D-ribose 1-phosphate, in most bacteria and plants this conversion is achieved by the action of two enzymes - EC 3.2.2.16, methylthioadenosine nucleosidase and EC 2.7.1.100, S-methyl-5-thioribose kinase, via the intermediate S-methyl-5-thio-D-ribose [PMID 8694776, 10574451] (see S-methyl-5'-thioadenosine degradation I). Once S-methyl-5-thio-α-D-ribose 1-phosphate is formed, it is recycled back to L-methionine in 6 steps, comprising an isomerase, a dehydratase, an enolase, a phosphatase, an oxygenase, and a transaminase. The last enzyme, a glutamine-dependent transaminase, produces the byproduct 2-oxoglutaramate, which is believed to be toxic. Thus an additional enzyme, an ω-amidase that converts the latter to 2-oxoglutarate, is also considered a part of the pathway [PMID 24837359]. A note about EC 1.13.11.54, acireductone dioxygenase [iron(II)-requiring] The reaction catalyzed by EC 1.13.11.54, acireductone dioxygenase [iron(II)-requiring], can occur non-enzymatically in the presence of air. It is yet unknown whether the non-enzymatic reaction occurs in vivo [PMID 7852397]. If the enzyme that usually catalyzes this reaction binds a Ni2+ instead of Fe2+, it catalyzes a different reaction (EC 1.13.11.53, acireductone dioxygenase (Ni2+-requiring)), forming a shunt of the methionine salvage pathway (see 3-methylthiopropanoate biosynthesis) [PMID 7852397, 9880484, 11371200]. While the purpose of this shunt is yet unknown, it has been suggested that it may provide a mechanism for regulating L-methionine levels in vivo [PMID 11371200].
